GOSR1: predicted functional interactions
Reactome functional interaction network. Organism: Homo sapiens.

GOSR1 has a predicted functional interaction (classifier score) with ARL1 (0.89), BNIP1 (0.91), RAB7A (0.89), RAB9A (0.89), SCFD1 (0.92), SEC22B (0.95), STX10 (0.93), STX12 (0.95), STX16 (0.92), STX3 (0.91), STX6 (0.92), STX7 (0.95), STX8 (0.91), VAMP3 (0.91), VAPA (0.90), VPS26A (0.92), ZW10 (0.89).